Organism: Spinacia oleracea
Source: PlantRegMap
Method: promoter scan with the factor's binding motif, no further support

Genes with the motif in their promoter (586):
Sp_000190_wmfj, Sp_000240_schn, Sp_000501z17, Sp_001271z45, Sp_002750_drop, Sp_003170_kkod, Sp_003760_oxxr, Sp_004100_kqff, Sp_004170_asdt, Sp_004431z140, Sp_004550_epkn, Sp_004571z156, Sp_004701z161, Sp_005331z178, Sp_005331z183, Sp_005331z184, Sp_005331z207, Sp_005331z208, Sp_005341z281, Sp_005351z297, Sp_005351z356, Sp_005351z378, Sp_005611z386, Sp_005740_yejp, Sp_006960_fmfc,
Sp_007700_hjnd, Sp_007721z450, Sp_007780_uthq, Sp_008341z473, Sp_009911z514, Sp_009911z516, Sp_011700_iasr, Sp_012260_msau, Sp_012980_osgt, Sp_013290_fimh, Sp_013301z648, Sp_013401z656, Sp_013500_ssxz, Sp_013850_uwen, Sp_014231z684, Sp_015920_sapz, Sp_015940_kqci, Sp_015981z726, Sp_018711z802, Sp_018970_psec, Sp_019050_nanj, Sp_019180_dnff, Sp_020790_cnpg, Sp_020881z852, Sp_021010_qkwr,
Sp_021190_czop, Sp_022700_ssji, Sp_022750_onhk, Sp_022870_jwcm, Sp_024151z950, Sp_024151z951, Sp_024550_teui, Sp_024700_azmj, Sp_025040_ugmt, Sp_025801z998, Sp_025810_ngts, Sp_026590_nrqz, Sp_026651z1022, Sp_026800_xfis, Sp_027161z1038, Sp_027161z1039, Sp_027590_wead, Sp_027600_dshj, Sp_028011z1056, Sp_028350_uacz, Sp_028770_mwng, Sp_029211z1087, Sp_029830_qyxt, Sp_030200_fzcp, Sp_030551z1130,
Sp_030630_fjqz, Sp_030650_smrf, Sp_031050_osoq, Sp_031750_itjr, Sp_031831z1169, Sp_032750_frty, Sp_032971z1187, Sp_033671z1212, Sp_034161z1278, Sp_034331z1332, Sp_034460_traz, Sp_035281z1353, Sp_035281z1355, Sp_035410_auna, Sp_036371z1403, Sp_037460_rdxp, Sp_037470_pekw, Sp_037750_gnht, Sp_038211z1451, Sp_038581z1457, Sp_039141z1473, Sp_039290_qrwe, Sp_040000_ztxd, Sp_040530_xuja, Sp_041091z1528,
Sp_041140_acxw, Sp_041190_efet, Sp_041311z1549, Sp_041311z1551, Sp_041470_muzn, Sp_041790_joup, Sp_041791z1575, Sp_042571z1626, Sp_042700_hcjg, Sp_042920_iixn, Sp_043150_kozh, Sp_043400_cqef, Sp_044221z1670, Sp_044700_mchr, Sp_045240_rutg, Sp_045810_gatc, Sp_046050_etyy, Sp_046310_cptr, Sp_046740_fsze, Sp_046820_oeoa, Sp_048720_kaoa, Sp_050230_tyda, Sp_050741z1842, Sp_051280_khwf, Sp_051711z1884,
Sp_051801z1887, Sp_052381z1898, Sp_053061z1923, Sp_053400_dzpt, Sp_053940_cqkz, Sp_054350_swxt, Sp_055160_axtq, Sp_055181z2000, Sp_055300_nrpr, Sp_055401z2006, Sp_056550_yywx, Sp_056620_kdnk, Sp_057281z2065, Sp_058030_xmor, Sp_058100_mhaw, Sp_058270_hotu, Sp_058721z2127, Sp_058991z2130, Sp_059960_wucs, Sp_060390_jaup, Sp_060520_sjdg, Sp_060810_zunj, Sp_061020_wadn, Sp_061510_zswt, Sp_061771z2197,
Sp_062261z2213, Sp_062730_jffp, Sp_063180_ogmh, Sp_064400_qskj, Sp_064510_ktyr, Sp_065420_xtwr, Sp_065481z2317, Sp_066670_eytc, Sp_066720_dojp, Sp_068150_xuod, Sp_069011z2408, Sp_069960_tszp, Sp_070231z2443, Sp_070251z2444, Sp_070571z2457, Sp_071010_mcpm, Sp_072390_urpi, Sp_072820_eymh, Sp_073070_hukk, Sp_073620_gpyn, Sp_074380_etik, Sp_075840_trdx, Sp_076120_jsgg, Sp_076630_wfdj, Sp_077351z2685,
Sp_077470_rfnt, Sp_077640_fdcd, Sp_077690_ufcn, Sp_079371z2755, Sp_079410_kgmn, Sp_079810_nshq, Sp_080720_ykox, Sp_081260_ngze, Sp_082650_zmts, Sp_082960_khmc, Sp_083461z2961, Sp_083571z2977, Sp_083590_arnq, Sp_085331z3018, Sp_085560_uzjr, Sp_085830_fezg, Sp_085950_eiaf, Sp_085991z3055, Sp_087680_oqsk, Sp_087960_dzny, Sp_089570_gkxh, Sp_089680_dkut, Sp_089710_cfzr, Sp_089881z3161, Sp_090571z3193,
Sp_091100_firh, Sp_091180_tyzp, Sp_091240_pwza, Sp_091250_hytq, Sp_092050_yuwu, Sp_092150_dhsp, Sp_092200_zpiz, Sp_092311z3263, Sp_093120_csao, Sp_093740_gssh, Sp_094510_ozic, Sp_095221z3407, Sp_095951z3431, Sp_097050_rxdn, Sp_097280_sxre, Sp_097530_zjag, Sp_097871z3516, Sp_098210_pchx, Sp_098621z3557, Sp_098950_qrii, Sp_099401z3587, Sp_100511z3629, Sp_100751z3640, Sp_101040_qsjo, Sp_101160_mant,
Sp_101360_cwuq, Sp_101460_rcwr, Sp_101470_hrjy, Sp_101510_hrzq, Sp_102021z3697, Sp_102050_pgmd, Sp_102670_ofuy, Sp_102700_fqtj, Sp_103741z3758, Sp_104120_otma, Sp_104720_qane, Sp_104820_frca, Sp_105101z3807, Sp_105940_jgyt, Sp_106250_mxum, Sp_106331z3842, Sp_106430_ihaa, Sp_106671z3860, Sp_107261z3926, Sp_107981z3978, Sp_108900_orix, Sp_109170_xwyo, Sp_109510_fudr, Sp_110171z4101, Sp_111130_haut,
Sp_111170_ijcc, Sp_111841z4221, Sp_112310_ojpe, Sp_113100_hhwz, Sp_113120_nzaw, Sp_113400_cxhn, Sp_113550_yuhr, Sp_113610_ikjp, Sp_113680_cefw, Sp_114030_ixsj, Sp_114381z4337, Sp_114420_onmc, Sp_115120_pxcs, Sp_116240_kupa, Sp_116460_tonx, Sp_117041z4461, Sp_117131z4464, Sp_117230_zrfw, Sp_117931z4486, Sp_118190_ffae, Sp_118200_poec, Sp_118291z4509, Sp_120360_waqr, Sp_120401z4580, Sp_121080_thqu,
Sp_121180_ccmr, Sp_122810_nkju, Sp_122900_mkjc, Sp_123420_rtrm, Sp_123441z4686, Sp_123871z4697, Sp_124000_xeqj, Sp_124070_pfow, Sp_124320_mkxg, Sp_124800_ecyg, Sp_125181z4737, Sp_125260_gshw, Sp_126230_mwhz, Sp_126320_yfkn, Sp_127091z4820, Sp_127470_ihzz, Sp_127490_frwe, Sp_130060_scqo, Sp_130171z4956, Sp_130631z4974, Sp_131281z5004, Sp_131380_uyga, Sp_131420_idjp, Sp_133090_xaye, Sp_133861z5113,
Sp_135100_qfgn, Sp_135410_uier, Sp_135631z5171, Sp_135910_ujqd, Sp_137470_gimw, Sp_138211z5282, Sp_138691z5308, Sp_138780_caur, Sp_139110_ccfq, Sp_139650_ipis, Sp_139981z5365, Sp_140560_xdpg, Sp_141240_knqo, Sp_141950_ckmy, Sp_142241z5472, Sp_142670_iwzg, Sp_142730_hynh, Sp_143290_zuqt, Sp_143620_kntz, Sp_144331z5579, Sp_144501z5589, Sp_145131z5623, Sp_145550_aqxs, Sp_145690_fpyq, Sp_145740_gwrq,
Sp_146020_snzy, Sp_146051z5672, Sp_146171z5677, Sp_146281z5684, Sp_146581z5701, Sp_146930_nnyh, Sp_147140_fqax, Sp_147411z5747, Sp_147510_ykzu, Sp_147610_afrj, Sp_147661z5758, Sp_147950_jddo, Sp_149071z5844, Sp_149411z5867, Sp_149501z5875, Sp_149690_aoya, Sp_150330_mkak, Sp_150850_ygrs, Sp_150970_zxfo, Sp_151341z5953, Sp_151601z5962, Sp_152170_wfqt, Sp_152490_fxng, Sp_152830_nwyi, Sp_153920_fofx,
Sp_154841z6124, Sp_154911z6171, Sp_156101z6242, Sp_156101z6243, Sp_157221z6328, Sp_159131z6526, Sp_160000_nxjh, Sp_160030_noeh, Sp_160341z6595, Sp_161450_kufs, Sp_162170_ztcd, Sp_162320_fiuz, Sp_163811z6786, Sp_163811z6817, Sp_163811z6818, Sp_163860_enzt, Sp_163870_noif, Sp_163911z6836, Sp_164111z6850, Sp_164220_zecj, Sp_164250_sden, Sp_164291z6900, Sp_164781z7008, Sp_164781z7009, Sp_165041z7145,
Sp_165061z7147, Sp_165460_uzxp, Sp_165740_dmff, Sp_165841z7193, Sp_165851z7200, Sp_165851z7205, Sp_165851z7216, Sp_165940_qysy, Sp_166201z7244, Sp_166340_nqpg, Sp_166590_nhew, Sp_167000_updn, Sp_167661z7364, Sp_167780_haik, Sp_167800_rzme, Sp_168721z7403, Sp_168751z7407, Sp_168780_zhrf, Sp_168940_jmgi, Sp_169900_cter, Sp_170951z7500, Sp_171010_hpgq, Sp_171121z7509, Sp_171121z7510, Sp_171301z7549,
Sp_171550_puwo, Sp_172350_xysh, Sp_172911z7743, Sp_174021z7840, Sp_174021z7841, Sp_174021z7853, Sp_174110_ahnz, Sp_174660_diau, Sp_174840_yxip, Sp_174950_djxy, Sp_174971z7939, Sp_175910_iysx, Sp_176000_geaq, Sp_176241z8026, Sp_176530_dhpt, Sp_177450_rhii, Sp_177460_xmja, Sp_177740_jftk, Sp_177850_askc, Sp_177860_mdak, Sp_179650_rxkr, Sp_179721z8242, Sp_180011z8261, Sp_180320_prhk, Sp_180400_kctj,
Sp_180410_nknp, Sp_180641z8335, Sp_180681z8377, Sp_182050_sppg, Sp_182161z8521, Sp_182191z8523, Sp_182420_ijyo, Sp_183131z8581, Sp_183750_uooq, Sp_184001z8787, Sp_184001z8788, Sp_184480_rqru, Sp_185080_yfdk, Sp_185210_zncj, Sp_185770_oiyk, Sp_185870_qqeu, Sp_186250_kohe, Sp_186271z9037, Sp_187240_hcdj, Sp_187941z9191, Sp_188420_thij, Sp_188791z9309, Sp_188791z9312, Sp_188791z9324, Sp_189120_hrqe,
Sp_189731z9489, Sp_189731z9490, Sp_191690_jjpk, Sp_191781z9754, Sp_192201z9776, Sp_193801z10034, Sp_193801z10035, Sp_194350_nprp, Sp_194421z10073, Sp_194691z10095, Sp_194760_eghq, Sp_194801z10120, Sp_194801z10140, Sp_195171z10178, Sp_195441z10202, Sp_195631z10222, Sp_195631z10227, Sp_195810_spiy, Sp_196830_qqsu, Sp_196841z10402, Sp_197351z10454, Sp_197351z10479, Sp_197390_sacn, Sp_197561z10571, Sp_197620_uzza,
Sp_197801z10598, Sp_199581z10847, Sp_199700_wqky, Sp_200411z10999, Sp_200890_znom, Sp_202101z11165, Sp_202521z11221, Sp_202670_auxu, Sp_202700_tezg, Sp_202861z11257, Sp_202921z11361, Sp_202921z11364, Sp_202921z11436, Sp_202931z11474, Sp_203750_pdfh, Sp_203820_hhra, Sp_204431z11754, Sp_204710_rzws, Sp_204970_kmar, Sp_205531z11935, Sp_206630_dpny, Sp_206751z12110, Sp_207751z12229, Sp_207811z12264, Sp_207821z12392,
Sp_207830_qsoh, Sp_208031z12507, Sp_208181z12993, Sp_208181z12994, Sp_208181z13081, Sp_208181z13087, Sp_208191z13120, Sp_208201z13167, Sp_208211z13227, Sp_208211z13281, Sp_208231z13341, Sp_208231z13390, Sp_208231z13433, Sp_208231z13434, Sp_208241z13459, Sp_208241z13463, Sp_208241z13469, Sp_208251z13585, Sp_208261z13633, Sp_208351z13751, Sp_208351z13752, Sp_208391z13872, Sp_208441z13977, Sp_208441z13979, Sp_208471z14085,
Sp_208471z14086, Sp_208491z14123, Sp_208491z14124, Sp_208491z14141, Sp_208491z14156, Sp_208491z14157, Sp_208491z14195, Sp_208541z14260, Sp_208571z14335, Sp_208571z14397, Sp_208581z14434, Sp_208691z14750, Sp_208761z14857, Sp_208771z14878, Sp_208781z14926, Sp_208781z15031, Sp_208781z15045, Sp_208781z15075, Sp_208801z15100, Sp_208801z15103, Sp_208801z15114, Sp_208801z15115, Sp_208951z15478, Sp_208971z15524, Sp_208981z15546,
Sp_209021z15575, Sp_209031z15619, Sp_209041z15645, Sp_209071z15681, Sp_209071z15683, Sp_209171z15845, Sp_209171z15846, Sp_209211z15893, Sp_209231z15940, Sp_209361z16191, Sp_209361z16197, Sp_209361z16198, Sp_209531z16278, Sp_209601z16360, Sp_209730_htkr, Sp_209971z16718, Sp_209981z16725, Sp_210001z16745, Sp_210001z16760, Sp_210051z16804, Sp_210060_jcuq, Sp_210070_xtct, Sp_210271z16881, Sp_210431z17062, Sp_210550_uiee,
Sp_210951z17334, Sp_210951z17336, Sp_211361z17483, Sp_212311z17924, Sp_212781z18051, Sp_213430_epsk, Sp_213830_jsyt, Sp_214491z18388, Sp_215020_fugg, Sp_215470_dfor, Sp_216140_dqyh

Regulon: Sp_038920_kxzf targets
